L-serine biosynthesis in Longicatena caecimuris

Class: Amino-acid biosynthesis. Proteins placed by automatic annotation (unreviewed entries).

Sub-pathway: L-serine from 3-phospho-D-glycerate
Step 1 of 3: phosphoglycerate dehydrogenase (EC 1.1.1.95); 2-oxoglutarate reductase (EC 1.1.1.399). Genes: EDD61_1127 (A0A4R3TB90)
  (2R)-3-phosphoglycerate + NAD(+) = 3-phosphooxypyruvate + NADH + H(+) [RHEA:12641]
  (R)-2-hydroxyglutarate + NAD(+) = 2-oxoglutarate + NADH + H(+) [RHEA:49612]
Step 2 of 3: phosphoserine transaminase (EC 2.6.1.52). Genes: serC (EDD61_1128, A0A4R3TAY1)
  O-phospho-L-serine + 2-oxoglutarate = 3-phosphooxypyruvate + L-glutamate [RHEA:14329]
  4-(phosphooxy)-L-threonine + 2-oxoglutarate = (R)-3-hydroxy-2-oxo-4-phosphooxybutanoate + L-glutamate [RHEA:16573]
